# Protein modification > phosphorylation > TKL protein kinase superfamily > receptor-like protein kinase (RLCK-XII)

Organism: Aegilops tauschii
Source: MapMan bin assignment (PLAZA 5.0)

Genes assigned to this bin (6):
AET2Gv21251600 AET5Gv21121300 AET1Gv20521600 AET4Gv20774400 AET7Gv20815900 AET1Gv20493500

Identifier: 18.4.1.42
Parent bin: Protein modification > phosphorylation > TKL protein kinase superfamily
